D-ribose degradation in Blastococcus haudaquaticus

Class: Carbohydrate metabolism. Proteins placed by automatic annotation (unreviewed entries).

Sub-pathway: D-ribose 5-phosphate from beta-D-ribopyranose
Step 2 of 2: ribokinase (EC 2.7.1.15). Genes: rbsK (SAMN06272739_0907, A0A286GH81), rbsK (SAMN06272739_3199, A0A286H2C7)
  D-ribose + ATP = D-ribose 5-phosphate + ADP + H(+) [RHEA:13697]
